Organism: Miscanthus sinensis
Source: MapMan bin assignment (PLAZA 5.0)

Genes assigned to this bin (8):
Misin19G253400, Misin05G377500, MisinT163400, Misin18G238500, Misin16G264000, Misin17G215200, Misin05G377700, Misin16G213100

MapMan bin: Chromatin organisation > post-translational histone modification > histone deacetylation > HD2 histone deacetylase
Identifier: 12.3.2.2
Parent bin: Chromatin organisation > post-translational histone modification > histone deacetylation
